Pathway: Glyoxylate and dicarboxylate metabolism - Haliotis rufescens (red abalone)
KEGG pathway hrf00630
Organism: Haliotis rufescens (red abalone) (Eukaryotes > Animals > other Protostomes > Mollusks)
Projected from a reference pathway through KEGG orthologs, so not all of it need apply to this organism.
Class: Metabolism > Carbohydrate metabolism

## Propanoyl-CoA metabolism, propanoyl-CoA => succinyl-CoA (module M00741, complete in this genome)
1) Propanoyl-CoA => (S)-Methylmalonyl-CoA. ATP + Propanoyl-CoA + HCO3- <=> ADP + Orthophosphate + (S)-Methylmalonyl-CoA (R01859, EC 6.4.1.3). Catalysed by propionyl-CoA carboxylase alpha subunit: 124139567; propionyl-CoA carboxylase beta subunit: 124147817.
2) (S)-Methylmalonyl-CoA => (R)-Methylmalonyl-CoA. (R)-Methylmalonyl-CoA <=> (S)-Methylmalonyl-CoA (R02765, EC 5.1.99.1). Catalysed by methylmalonyl-CoA/ethylmalonyl-CoA epimerase: 124147087.
3) (R)-Methylmalonyl-CoA <=> Succinyl-CoA (R00833, EC 5.4.99.2). Catalysed by methylmalonyl-CoA mutase: 124121004.

## Photorespiration (module M00532, partly present)
1) D-Ribulose 1,5-bisphosphate => 2-Phosphoglycolate + 3-Phospho-D-glycerate. Reaction R03140. No gene is listed for this step.
2) 2-Phosphoglycolate => Glycolate. 2-Phosphoglycolate + H2O <=> Glycolate + Orthophosphate (R01334, EC 3.1.3.18). Catalysed by phosphoglycolate phosphatase: 124122956, 124122963, 124125973.
3) Glycolate + Oxygen <=> Glyoxylate + Hydrogen peroxide (R00475, EC 1.1.3.15). Catalysed by (S)-2-hydroxy-acid oxidase: 124119539, 124119550, 124119673, 124120519.
4) Hydrogen peroxide => Oxygen. 2 Hydrogen peroxide <=> Oxygen + 2 H2O (R00009, EC 1.11.1.6). Catalysed by catalase: 124137123, 124149501.
5) From the product of step 3: Glyoxylate + L-Glutamate => 2-Oxoglutarate + Glycine. Glycine + 2-Oxoglutarate <=> Glyoxylate + L-Glutamate (R00372, EC 2.6.1.44). Catalysed by alanine-glyoxylate transaminase / (R)-3-amino-2-methylpropionate-pyruvate transaminase: 124147410; alanine-glyoxylate transaminase / serine-glyoxylate transaminase / serine-pyruvate transaminase: 124116471.
* Alternative to step 5: Glyoxylate => Glycine. L-Alanine + Glyoxylate <=> Pyruvate + Glycine (R00369, EC 2.6.1.44). Catalysed by alanine-glyoxylate transaminase / (R)-3-amino-2-methylpropionate-pyruvate transaminase: 124147410; alanine-glyoxylate transaminase / serine-glyoxylate transaminase / serine-pyruvate transaminase: 124116471.
6) Glycine => L-Serine. 5,10-Methylenetetrahydrofolate + Glycine + H2O <=> Tetrahydrofolate + L-Serine (R00945, EC 2.1.2.1). Catalysed by glycine hydroxymethyltransferase: 124119058, 124150405.
7) L-Serine + Glyoxylate <=> Hydroxypyruvate + Glycine (R00588, EC 2.6.1.45). Catalysed by alanine-glyoxylate transaminase / serine-glyoxylate transaminase / serine-pyruvate transaminase: 124116471.
8) Hydroxypyruvate => D-Glycerate. D-Glycerate + NAD+ <=> Hydroxypyruvate + NADH + H+ (R01388, EC 1.1.1.81). Catalysed by glyoxylate/hydroxypyruvate reductase: 124126831, 124136766, 124137684, 124148125, 124152510. Alternatively: D-Glycerate + NADP+ <=> Hydroxypyruvate + NADPH + H+ (R01392, EC 1.1.1.79, 1.1.1.81). Catalysed by glyoxylate/hydroxypyruvate reductase: 124126831, 124136766, 124137684, 124148125, 124152510.
9) D-Glycerate => 3-Phospho-D-glycerate. Reaction R01514. No gene is listed for this step.
10) From the product of step 7: Glycine => Ammonia. Glycine + Tetrahydrofolate + NAD+ <=> 5,10-Methylenetetrahydrofolate + Ammonia + CO2 + NADH + H+ (R01221, EC 1.4.1.27). Catalysed by glycine cleavage system P protein (glycine dehydrogenase): 124119880; dihydrolipoyl dehydrogenase: 124135489; glycine cleavage system T protein (aminomethyltransferase): 124120665; glycine cleavage system H protein: 124132448.

## Glyoxylate cycle (module M00012, partly present)
1) Acetyl-CoA + Oxaloacetate <=> Citrate. Citrate + CoA <=> Acetyl-CoA + H2O + Oxaloacetate (R00351, EC 2.3.3.1). Catalysed by citrate synthase: 124135043.
2) Citrate <=> cis-Aconitate. Citrate <=> cis-Aconitate + H2O (R01325, EC 4.2.1.3). Catalysed by aconitate hydratase: 124131507, 124150316.
3) cis-Aconitate <=> Isocitrate. Isocitrate <=> cis-Aconitate + H2O (R01900, EC 4.2.1.3). Catalysed by aconitate hydratase: 124131507, 124150316.
4) Isocitrate => Glyoxylate. Reaction R00479. No gene is listed for this step.
5) Acetyl-CoA + Glyoxylate => (S)-Malate. Reaction R00472 or R00473 then R10612. No gene is listed for this step.
6) (S)-Malate <=> Oxaloacetate. (S)-Malate + NAD+ <=> Oxaloacetate + NADH + H+ (R00342, EC 1.1.1.37). Catalysed by malate dehydrogenase: 124124065, 124137028; malate dehydrogenase: 124120256.

## Further reactions
* Acetyl-CoA => Acetoacetyl-CoA. 2 Acetyl-CoA <=> CoA + Acetoacetyl-CoA (R00238, EC 2.3.1.9). Catalysed by acetyl-CoA C-acetyltransferase: 124111262, 124122719.
* (2S)-Ethylmalonyl-CoA <=> (2R)-Ethylmalonyl-CoA (R09979, EC 5.1.99.1). Catalysed by methylmalonyl-CoA/ethylmalonyl-CoA epimerase: 124147087.
* Glycolate <=> Glyoxylate. Glycolate + NADP+ <=> Glyoxylate + NADPH + H+ (R00465, EC 1.1.1.79). Catalysed by glyoxylate/hydroxypyruvate reductase: 124126831, 124136766, 124137684, 124148125, 124152510.
* L-Glutamate => L-Glutamine. ATP + L-Glutamate + Ammonia <=> ADP + Orthophosphate + L-Glutamine (R00253, EC 6.3.1.2). Catalysed by glutamine synthetase: 124142469, 124142470, 124142471.
* Hydroxypyruvate <=> 2-Hydroxy-3-oxopropanoate (R01394, EC 5.3.1.22). Catalysed by hydroxypyruvate isomerase: 124119639.
* D-Glycerate => 2-Phospho-D-glycerate. D-Glycerate + ATP <=> 2-Phospho-D-glycerate + ADP (R08572, EC 2.7.1.165). Catalysed by glycerate 2-kinase: 124116078, 124120683.
* Acetate => Acetyl-CoA. ATP + Acetate + CoA <=> AMP + Diphosphate + Acetyl-CoA (R00235, EC 6.2.1.1). Catalysed by acetyl-CoA synthetase: 124140737, 124146437.
* 4-Hydroxy-2-oxoglutarate <=> Pyruvate + Glyoxylate (R00470, EC 4.1.3.16). Catalysed by 4-hydroxy-2-oxoglutarate aldolase: 124138672.
* N-Formylderivatives => Formate. L-Formylkynurenine + H2O <=> Formate + L-Kynurenine (R01959, EC 3.5.1.9). Catalysed by arylformamidase: 124148978.

## Modules complete in this genome
* Propanoyl-CoA metabolism, propanoyl-CoA => succinyl-CoA (M00741)
* Glycine cleavage system (M00621)
